Transport in Bradyrhizobium icense LMTR 13
Subsystem of EMBL GEMs Bradyrhizobium icense LMTR 13, a genome-scale metabolic model of Bradyrhizobium icense LMTR 13. It holds 64 reactions and 68 genes.
The model file names no subsystems; reactions are grouped by the subsystem or pathway that their identifiers have in BiGG, VMH, KEGG or MetaCyc, so a group may be only a fragment of its pathway.

1. 5 Methylthio D ribose transport inout via proton symport
   5-Methylthio-D-ribose [extracellular space] + H+ [extracellular space] ⇌ 5-Methylthio-D-ribose [cytosol] + H+ [cytosol]

2. L arabinitol transport via passive diffusion
   L Arabinitol [extracellular space] ⇌ L Arabinitol [cytosol]

3. Adenosine transport in via proton symport
   Adenosine [extracellular space] + H+ [extracellular space] → Adenosine [cytosol] + H+ [cytosol]
   Genes: WP_065728697.1

4. L-alanine transport via ABC system
   ATP [cytosol] + H2O [cytosol] + L-Alanine [extracellular space] → ADP [cytosol] + L-Alanine [cytosol] + H+ [cytosol] + Phosphate [cytosol]
   Genes: WP_065728655.1 and WP_065728656.1 and WP_065728657.1 and WP_065728658.1 and WP_083219335.1

5. Butanesulfonate transport via ABC system
   ATP [cytosol] + H2O [cytosol] + Butanesulfonate [extracellular space] → ADP [cytosol] + H+ [cytosol] + Phosphate [cytosol] + Butanesulfonate [cytosol]
   Genes: WP_065726466.1 and WP_065728353.1 and WP_065732546.1

6. Cadmium transport out via ABC system, EC 3.6.3.46
   ATP [cytosol] + Cadmium [cytosol] + H2O [cytosol] → ADP [cytosol] + H+ [cytosol] + Phosphate [cytosol] + Cadmium [extracellular space]
   Genes: WP_065727601.1

7. Cadminum transport out via antiport
   Cadmium [cytosol] + H+ [extracellular space] + Potassium [extracellular space] → H+ [cytosol] + Potassium [cytosol] + Cadmium [extracellular space]
   Genes: WP_065729028.1

8. Choline sulfate transport in via ABC system
   ATP [cytosol] + H2O [cytosol] + Choline sulfate [extracellular space] → ADP [cytosol] + H+ [cytosol] + Phosphate [cytosol] + Choline sulfate [cytosol]

9. Citrate transport in via Ni complex
   Citrate [extracellular space] + H+ [extracellular space] + Nickel [extracellular space] → Citrate [cytosol] + H+ [cytosol] + Nickel [cytosol]

10. Cobalt (Co+2) transport via diffusion (extracellular to cytoplasm)
   Co2+ [cytosol] ⇌ Co2+ [extracellular space]
   Genes: WP_083219460.1

11. Cytidine transport in via proton symport
   Cytidine [extracellular space] + H+ [extracellular space] → Cytidine [cytosol] + H+ [cytosol]
   Genes: WP_065728697.1

12. Dipeptide transport via ABC system  cgly
   ATP [cytosol] + H2O [cytosol] + Cys-Gly [extracellular space] → ADP [cytosol] + Cys-Gly [cytosol] + H+ [cytosol] + Phosphate [cytosol]
   Genes: WP_065728256.1 and WP_065731765.1 and WP_065732348.1 and WP_065732978.1

13. Ethanesulfonate transport via ABC system
   ATP [cytosol] + H2O [cytosol] + Ethanesulfonate [extracellular space] → ADP [cytosol] + H+ [cytosol] + Phosphate [cytosol] + Ethanesulfonate [cytosol]
   Genes: WP_065726466.1 and WP_065728353.1 and WP_065732546.1

14. Iron (II) transport via ABC system
   ATP [cytosol] + H2O [cytosol] + Fe2+ [extracellular space] → ADP [cytosol] + Fe2+ [cytosol] + H+ [cytosol] + Phosphate [cytosol]
   Genes: WP_065732118.1 or WP_083219021.1

15. Iron (III) transport via ABC system, EC 3.6.3.30
   ATP [cytosol] + H2O [cytosol] + Fe3+ [extracellular space] → ADP [cytosol] + Fe3+ [cytosol] + H+ [cytosol] + Phosphate [cytosol]
   Genes: WP_083219021.1

16. Iron  III  dicitrate transport via ABC system
   ATP [cytosol] + H2O [cytosol] + 2 Citrate [extracellular space] + Fe3+ [extracellular space] → ADP [cytosol] + 2 Citrate [cytosol] + Fe3+ [cytosol] + H+ [cytosol] + Phosphate [cytosol]
   Genes: WP_083219152.1

17. Folate transport via proton simport
   H+ [extracellular space] + Folate [extracellular space] ⇌ H+ [cytosol] + Folate [cytosol]

18. D-fructose transport via PEP:Pyr PTS
   Phosphoenolpyruvate [cytosol] + D-Fructose [extracellular space] → D-Fructose 1-phosphate [cytosol] + Pyruvate [cytosol]
   Genes: WP_028347914.1

19. D-fructose transport in via proton symport (periplasm)
   D-Fructose [periplasm] + H+ [periplasm] → D-Fructose [cytosol] + H+ [cytosol]
   Genes: WP_083219171.1

20. Fumarate reversible transport via symport
   Fumarate [extracellular space] + H+ [extracellular space] ⇌ Fumarate [cytosol] + H+ [cytosol]
   Genes: WP_065730297.1

21. D-galactonate transport via proton symport, reversible
   D-Galactonate [extracellular space] + H+ [extracellular space] ⇌ D-Galactonate [cytosol] + H+ [cytosol]
   Genes: WP_065731999.1

22. Galactarate transport in via proton symport
   H+ [extracellular space] + D Galactarate [extracellular space] → H+ [cytosol] + D Galactarate [cytosol]

23. D-galacturonate transport via proton symport, reversible
   D-Galacturonate [extracellular space] + H+ [extracellular space] ⇌ D-Galacturonate [cytosol] + H+ [cytosol]
   Genes: WP_065731999.1

24. D-glucose transport via ABC system, EC 3.6.3.17
   ATP [cytosol] + H2O [cytosol] + D-Glucose [extracellular space] → ADP [cytosol] + D-Glucose [cytosol] + H+ [cytosol] + Phosphate [cytosol]
   Genes: WP_065726955.1 and WP_065729334.1 and WP_065730884.1

25. D-glucuronate transport via proton symport, reversible
   D-Glucuronate [extracellular space] + H+ [extracellular space] ⇌ D-Glucuronate [cytosol] + H+ [cytosol]
   Genes: WP_065731999.1

26. L-glutamine transport via ABC system, EC 3.6.3.21
   ATP [cytosol] + H2O [cytosol] + L-Glutamine [extracellular space] → ADP [cytosol] + L-Glutamine [cytosol] + H+ [cytosol] + Phosphate [cytosol]
   Genes: WP_065728738.1 and WP_065728739.1 and WP_083218778.1

27. Glycine transport via ABC system
   ATP [cytosol] + H2O [cytosol] + Glycine [periplasm] → ADP [cytosol] + Glycine [cytosol] + H+ [cytosol] + Phosphate [cytosol]
   Genes: WP_065729435.1 and WP_065729436.1 and WP_065729437.1 and WP_065732848.1

28. Glycine betaine transport via proton symport, reversible
   Glycine betaine [extracellular space] + H+ [extracellular space] ⇌ Glycine betaine [cytosol] + H+ [cytosol]

29. Sn-Glycerol 3-phosphate transport via ABC system, EC 3.6.3.20
   ATP [cytosol] + H2O [cytosol] + Glycerol 3-phosphate [extracellular space] → ADP [cytosol] + Glycerol 3-phosphate [cytosol] + H+ [cytosol] + Phosphate [cytosol]
   Genes: (WP_065729335.1 and WP_065733152.1 and WP_083219394.1) or (WP_065726209.1 and WP_065726210.1 and WP_065729888.1 and WP_065731970.1)

30. Hexanesulfonate transport via ABC system
   ATP [cytosol] + H2O [cytosol] + Hexanesulfonate [extracellular space] → ADP [cytosol] + H+ [cytosol] + Phosphate [cytosol] + Hexanesulfonate [cytosol]
   Genes: WP_065726466.1 and WP_065728353.1 and WP_065732546.1

31. L-isoleucine transport via ABC system
   ATP [cytosol] + H2O [cytosol] + L-Isoleucine [extracellular space] → ADP [cytosol] + H+ [cytosol] + L-Isoleucine [cytosol] + Phosphate [cytosol]
   Genes: WP_065728655.1 and WP_065728656.1 and WP_065728657.1 and WP_065728658.1 and WP_083219335.1

32. Inositol transport in via proton symport
   H+ [extracellular space] + Myo-Inositol [extracellular space] ⇌ H+ [cytosol] + Myo-Inositol [cytosol]

33. Isethionate transport via ABC system
   ATP [cytosol] + H2O [cytosol] + Isethionate [extracellular space] → ADP [cytosol] + H+ [cytosol] + Phosphate [cytosol] + Isethionate [cytosol]
   Genes: WP_065726466.1 and WP_065728353.1 and WP_065732546.1

34. L-leucine transport via ABC system
   ATP [cytosol] + H2O [cytosol] + L-Leucine [extracellular space] → ADP [cytosol] + H+ [cytosol] + L-Leucine [cytosol] + Phosphate [cytosol]
   Genes: (WP_065728655.1 and WP_065728656.1 and WP_065728657.1 and WP_065728658.1 and WP_065731086.1) or (WP_065728655.1 and WP_065728656.1 and WP_065728657.1 and WP_065728658.1 and WP_083219335.1)

35. L LACt3
   L-Lactate [cytosol] + H+ [extracellular space] → H+ [cytosol] + L-Lactate [extracellular space]
   Genes: WP_065726319.1

36. L lysine transport out via proton antiport reversible
   L-Lysine [cytosol] + H+ [extracellular space] → H+ [cytosol] + L-Lysine [extracellular space]
   Genes: WP_065731540.1

37. L malate reversible transport via proton symport
   H+ [extracellular space] + L-Malate [extracellular space] ⇌ H+ [cytosol] + L-Malate [cytosol]
   Genes: WP_065730297.1

38. Malate transport via diffusion (periplasm to cytosol)
   H+ [periplasm] + L-Malate [periplasm] ⇌ H+ [cytosol] + L-Malate [cytosol]

39. Maltose transport via ABC system, EC 3.6.3.19
   ATP [cytosol] + H2O [cytosol] + Maltose [extracellular space] → ADP [cytosol] + H+ [cytosol] + Maltose [cytosol] + Phosphate [cytosol]
   Genes: WP_065726955.1 and WP_065729334.1 and WP_065730884.1

40. MALTHPabc
   ATP [cytosol] + H2O [cytosol] + Maltoheptaose [extracellular space] → ADP [cytosol] + H+ [cytosol] + Maltoheptaose [cytosol] + Phosphate [cytosol]
   Genes: WP_065726955.1 and WP_065729334.1 and WP_065730884.1

41. Magnesium transport in/out via permease (no H+)
   Magnesium [extracellular space] → Magnesium [cytosol]
   Genes: WP_065728877.1 or WP_065728954.1 or WP_083219460.1

42. Manganese transport in via proton symport
   H+ [extracellular space] + Mn2+ [extracellular space] → H+ [cytosol] + Mn2+ [cytosol]
   Genes: WP_065729048.1 or WP_083219364.1

43. Methanesulfonate transport via ABC system
   ATP [cytosol] + H2O [cytosol] + Methanesulfonate [extracellular space] → ADP [cytosol] + H+ [cytosol] + Methanesulfonate [cytosol] + Phosphate [cytosol]
   Genes: WP_065726466.1 and WP_065728353.1 and WP_065732546.1

44. Nitrate transport in via proton symport
   H+ [extracellular space] + Nitrate [extracellular space] → H+ [cytosol] + Nitrate [cytosol]
   Genes: WP_065731276.1

45. Phosphate transport via ABC system, EC 3.6.3.27
   ATP [cytosol] + H2O [cytosol] + Phosphate [extracellular space] → ADP [cytosol] + H+ [cytosol] + 2 Phosphate [cytosol]
   Genes: WP_065731925.1 and WP_065731926.1 and WP_065733257.1 and WP_065733258.1

46. Phosphate transport in/out via three Na+ symporter
   3 Sodium [extracellular space] + Phosphate [extracellular space] → 3 Sodium [cytosol] + Phosphate [cytosol]
   Genes: WP_065729445.1

47. Putrescine transport via ABC system, EC 3.6.3.31
   ATP [cytosol] + H2O [cytosol] + Putrescine [extracellular space] → ADP [cytosol] + H+ [cytosol] + Phosphate [cytosol] + Putrescine [cytosol]
   Genes: WP_065726834.1 and WP_065726835.1 and WP_065728548.1 and WP_065732418.1

48. Agmatine/putrescine antiporter (periplasm)
   Putrescine [cytosol] + Agmatine [periplasm] ⇌ Agmatine [cytosol] + Putrescine [periplasm]

49. D-ribose transport via ABC system, EC 3.6.3.17
   ATP [cytosol] + H2O [cytosol] + D-Ribose [extracellular space] → ADP [cytosol] + H+ [cytosol] + Phosphate [cytosol] + D-Ribose [cytosol]
   Genes: (WP_065726955.1 and WP_065729334.1 and WP_065730884.1) or (WP_065728285.1 and WP_065728286.1 and WP_065728287.1 and WP_065732657.1)

50. Sulfur diffusion
   Sulfur [extracellular space] ⇌ Sulfur [cytosol]
   Genes: none (spontaneous)

51. Sulfoacetate transport via ABC system
   ATP [cytosol] + H2O [cytosol] + Sulfoacetate [extracellular space] → ADP [cytosol] + H+ [cytosol] + Phosphate [cytosol] + Sulfoacetate [cytosol]
   Genes: WP_065726466.1 and WP_065728353.1 and WP_065732546.1

52. Sulfate transport via ABC system, EC 3.6.3.25
   ATP [cytosol] + H2O [cytosol] + Sulfate [extracellular space] → ADP [cytosol] + H+ [cytosol] + Phosphate [cytosol] + Sulfate [cytosol]
   Genes: WP_065726345.1

53. Tartrate/succinate antiporter
   Succinate [cytosol] + L-tartrate [extracellular space] ⇌ L-tartrate [cytosol] + Succinate [extracellular space]

54. Taurine transport via ABC system, EC 3.6.3.36
   ATP [cytosol] + H2O [cytosol] + Taurine [extracellular space] → ADP [cytosol] + H+ [cytosol] + Phosphate [cytosol] + Taurine [cytosol]
   Genes: (WP_028349707.1 and WP_065726464.1 and WP_083219262.1) or (WP_065726466.1 and WP_065728353.1 and WP_065732546.1)

55. Thymidine transport in via proton symport
   H+ [extracellular space] + Thymidine [extracellular space] → H+ [cytosol] + Thymidine [cytosol]
   Genes: WP_065728697.1

56. Trehalose  transport via ABC system
   ATP [cytosol] + H2O [cytosol] + Trehalose [extracellular space] → ADP [cytosol] + H+ [cytosol] + Phosphate [cytosol] + Trehalose [cytosol]
   Genes: WP_065726955.1 and WP_065729334.1 and WP_065730884.1

57. Thiosulfate transport via ABC system, EC 3.6.3.25
   ATP [cytosol] + H2O [cytosol] + Thiosulfate [extracellular space] → ADP [cytosol] + H+ [cytosol] + Phosphate [cytosol] + Thiosulfate [cytosol]
   Genes: WP_065726345.1

58. L-valine transport via ABC system
   ATP [cytosol] + H2O [cytosol] + L-Valine [extracellular space] → ADP [cytosol] + H+ [cytosol] + Phosphate [cytosol] + L-Valine [cytosol]
   Genes: WP_065728655.1 and WP_065728656.1 and WP_065728657.1 and WP_065728658.1 and WP_083219335.1

59. Citrate transport in via Zn complex
   Citrate [extracellular space] + H+ [extracellular space] + Zinc [extracellular space] → Citrate [cytosol] + H+ [cytosol] + Zinc [cytosol]

60. Zinc transport out via antiport
   Zinc [cytosol] + H+ [extracellular space] + Potassium [extracellular space] → H+ [cytosol] + Potassium [cytosol] + Zinc [extracellular space]
   Genes: WP_065729028.1

61. Copper transport via ABC system, EC 3.6.3.4
   ATP [cytosol] + H2O [cytosol] + Cu2+ [extracellular space] → ADP [cytosol] + Cu2+ [cytosol] + H+ [cytosol] + Phosphate [cytosol]
   Genes: WP_083219037.1

62. Copper export via ATPase, EC 3.6.3.4
   ATP [cytosol] + Cu2+ [cytosol] + H2O [cytosol] → ADP [cytosol] + H+ [cytosol] + Phosphate [cytosol] + Cu2+ [extracellular space]
   Genes: WP_065726182.1 or WP_083219037.1

63. Formate transport in via proton symport
   Formate [extracellular space] + H+ [extracellular space] → Formate [cytosol] + H+ [cytosol]
   Genes: WP_065728434.1

64. Formate transport via diffusion
   Formate [cytosol] → Formate [extracellular space]
   Genes: WP_065728434.1

Genes: WP_065728697.1, WP_065728655.1, WP_065728656.1, WP_065728657.1, WP_065728658.1, WP_083219335.1, WP_065726466.1, WP_065728353.1, WP_065732546.1, WP_065727601.1, WP_065729028.1, WP_083219460.1, WP_083219037.1, WP_065726182.1, WP_065728256.1, WP_065731765.1, WP_065732348.1, WP_065732978.1, WP_065732118.1, WP_083219021.1, WP_083219152.1, WP_065728434.1, WP_028347914.1, WP_083219171.1, WP_065730297.1, WP_065731999.1, WP_065726955.1, WP_065729334.1, WP_065730884.1, WP_065728738.1, WP_065728739.1, WP_083218778.1, WP_065729435.1, WP_065729436.1, WP_065729437.1, WP_065732848.1, WP_065729335.1, WP_065733152.1, WP_083219394.1, WP_065726209.1, WP_065726210.1, WP_065729888.1, WP_065731970.1, WP_065731086.1, WP_065726319.1, WP_065731540.1, WP_065728877.1, WP_065728954.1, WP_065729048.1, WP_083219364.1, WP_065731276.1, WP_065731925.1, WP_065731926.1, WP_065733257.1, WP_065733258.1, WP_065729445.1, WP_065726834.1, WP_065726835.1, WP_065728548.1, WP_065732418.1, WP_065728285.1, WP_065728286.1, WP_065728287.1, WP_065732657.1, WP_065726345.1, WP_028349707.1, WP_065726464.1, WP_083219262.1